AGORA2 Succiniclasticum ruminis DSM 11005: Thiamine metabolism
Organism: Succiniclasticum ruminis DSM 11005
5 reactions and 3 genes.

1. 4-amino-5-hydroxymethyl-2-methylpyrimidine synthetase
   5-amino-1-(5-phospho-D-ribosyl)imidazole + Water -> 4-Amino-5-hydroxymethyl-2-methylpyrimidine + glycolaldehyde + 0.5 O2 + hydrogenphosphate  (cytosol)
   Genes: BLQ46_RS11055

2. hydroxymethylpyrimidine kinase (ATP), EC 2.7.1.49
   4-Amino-5-hydroxymethyl-2-methylpyrimidine + ATP -> 4-Amino-2-methyl-5-phosphomethylpyrimidine + ADP + proton  (cytosol)
   Genes: BLQ46_RS09110

3. phosphomethylpyrimidine kinase, EC 2.7.4.7
   4-Amino-2-methyl-5-phosphomethylpyrimidine + ATP -> 2-Methyl-4-amino-5-hydroxymethylpyrimidine diphosphate + ADP  (cytosol)
   Genes: BLQ46_RS09110

4. thiamine-phosphate diphosphorylase, EC 2.5.1.3
   2-Methyl-4-amino-5-hydroxymethylpyrimidine diphosphate + 4-Methyl-5-(2-phosphoethyl)-thiazole + proton -> Diphosphate + Thiamin monophosphate  (cytosol)
   Genes: BLQ46_RS09125

5. Thiamin Pyrophosphokinase (Ec 2.7.6.2)
   ATP + Thiamin -> AMP + proton + Thiamine diphosphate  (cytosol)

Genes: BLQ46_RS11055, BLQ46_RS09110, BLQ46_RS09125